UMP biosynthesis via salvage pathway in Streptomyces noursei

Class: Pyrimidine metabolism. Proteins placed by automatic annotation (unreviewed entries).

Sub-pathway: UMP from uracil
Step 1 of 1: uracil phosphoribosyltransferase (EC 2.4.2.9). Genes: upp (AOB60_40130, A0A2N8P5N5)
  UMP + diphosphate = 5-phospho-alpha-D-ribose 1-diphosphate + uracil [RHEA:13017]
